Cellulose biosynthesis

Organism: Oryza australiensis
Source: Plant Reactome R-OAU-1119314; GO: cellulose biosynthetic process (GO:0030244)

Inferred computationally, by protein orthology, from the curated rice pathway; names of forms and residue numbers follow that pathway's proteins.

Part of: Carbohydrate metabolism

Steps:

(1) Cellulose synthase (UDP-forming)
UDP-Glc [cytosol] + (1,4-beta-D-glucan) [plant-type cell wall] → UDP [cytosol] + (1,4-beta-D-glucan) [plant-type cell wall]
Catalyst: cellulose synthase [plasma membrane], cellulose synthase (UDP-forming) activity (EC 2.4.1.12)
Where:
  UDP-Glc = UDP-alpha-D-glucose(2-)
  cellulose synthase = any of Homologues of CESA1 - cellulose synthase A1 (LOC_OS05G08370.1), Homologues of CESA9 - cellulose synthase A9 (LOC_OS09G25490.1)
  Homologues of CESA1 - cellulose synthase A1 (LOC_OS05G08370.1) = any of AuLcomp220894_c0_seq1, AuLcomp221439_c0_seq1
  Homologues of CESA9 - cellulose synthase A9 (LOC_OS09G25490.1) = any of AuLcomp10907_c0_seq1, AuLcomp10908_c0_seq1, AuLcomp6855_c0_seq1, AuLcomp6852_c0_seq1, AuLcomp106942_c0_seq1

Genes (7): AuLcomp106942_c0_seq1, AuLcomp10907_c0_seq1, AuLcomp10908_c0_seq1, AuLcomp220894_c0_seq1, AuLcomp221439_c0_seq1, AuLcomp6852_c0_seq1, AuLcomp6855_c0_seq1